# Sulfur relay system - Ischnura elegans (blue-tailed damselfly)
KEGG pathway iel04122
Organism: Ischnura elegans (blue-tailed damselfly) (Eukaryotes > Animals > Insects > other Insecta)
The steps and any description are KEGG's general ones. This genome's genes are matched to them by orthology.
Class: Genetic Information Processing > Folding, sorting and degradation

## Interactions and regulation (reference wiring, genes placed by orthology)
Ctu1 activates Ctu2.
124169684 [iscS] activates Uba4.
Urm1 activates Uba4.
Mocs2B binds Uba4.

## Genes
124169684: cysteine desulfurase, mitochondrial-like [K04487; EC 2.8.1.7]
Urm1 (124157500): ubiquitin-related modifier 1 [K12161]
Uba4 (124157605): adenylyltransferase and sulfurtransferase MOCS3 isoform X1 [K11996; EC 2.7.7.80, 2.8.1.11]
Ctu1 (124168985): cytoplasmic tRNA 2-thiolation protein 1 [K14168; EC 2.7.7.-]
Ctu2 (124162077): cytoplasmic tRNA 2-thiolation protein 2 isoform X1 [K14169]
Mocs2B (124168351): molybdopterin synthase catalytic subunit [K03635; EC 2.8.1.12]
